Sulfur relay system - Mycobacterium lentiflavum
KEGG pathway mlw04122
Organism: Mycobacterium lentiflavum (Prokaryotes > Bacteria > Actinomycetota > Mycobacterium)
Derived from the reference map by orthology, which does not show that the pathway is active here.
Class: Genetic Information Processing > Folding, sorting and degradation

Ubiquitin and ubiquitin-like proteins (Ubls) are signalling messengers that control many cellular functions, such as cell proliferation, apoptosis, and DNA repair. It is suggested that Ub-protein modification evolved from prokaryotic sulfurtransfer systems. Molybdenum cofactor (Moco) and thiamin are sulfur-containing cofactors whose biosynthesis includes a key sulfur transfer step that uses unique sulfur carrier proteins, MoaD and ThiS. Ubiquitin, MoaD, and ThiS are all structurally related proteins whose C-termini are activated through adenylation by homologous E1-like enzymes. s2T biosynthesis may share similar chemistry with Moco and thiamin synthesis. In Saccharomyces cerevisiae, Urm1 and Uba4 function as part of a ubl protein conjugation system, though they have sequence homology to bacterial sulfur-transfer enzymes and the ability to function in sulfur transfer.

## Interactions and regulation (reference wiring, genes placed by orthology)
* MJO58_08430 [iscS] activates MJO58_06075 [TST]/MJO58_17465 [TST]/MJO58_24185 [TST].
* MJO58_23255 [moaD] binds moeZ.
* MJO58_23255 [moaD] activates MJO58_23265 [MOCS2B].
* MJO58_08430 [iscS] activates moeZ.

## Genes
* MJO58_08430: cysteine desulfurase [K04487; EC 2.8.1.7]
* MJO58_06075: sulfurtransferase [K01011; EC 2.8.1.1, 2.8.1.2]
* MJO58_17465: sulfurtransferase [K01011; EC 2.8.1.1, 2.8.1.2]
* MJO58_24185: sulfurtransferase [K01011; EC 2.8.1.1, 2.8.1.2]
* mnmA (MJO58_08435): tRNA 2-thiouridine(34) synthase MnmA [K00566; EC 2.8.1.13]
* MJO58_23265: molybdenum cofactor biosynthesis protein MoaE [K03635; EC 2.8.1.12]
* moaA (MJO58_23250): GTP 3',8-cyclase MoaA [K03639; EC 4.1.99.22]
* MJO58_23255: MoaD/ThiS family protein [K03636]
* moeZ (MJO58_06640): adenylyltransferase/sulfurtransferase MoeZ [K21147; EC 2.7.7.80, 2.7.7.-, 2.8.1.11, 2.8.1.-]
* moaC (MJO58_23275): cyclic pyranopterin monophosphate synthase MoaC [K03637; EC 4.6.1.17]
* thiS (MJO58_03305): sulfur carrier protein ThiS [K03154]
